Cobalamine/B12 biosynthesis in Thermoleophilum album YS-3

Genome GCF_028867705.1 (Actinomycetota); 18 of 24 orthologous groups present.

- CysG, Uroporphyrinogen-III C-methyltransferase (COG0007; EC 2.1.1.107): JDY09_RS09590 (WP_274716706.1, 506 aa)
- CobF, Precorrin-2 methylase (COG2243; EC 2.1.1.130): JDY09_RS07135 (WP_274716239.1, 505 aa)
- CobJ, Precorrin-3B methylase (COG1010; EC 2.1.1.131): JDY09_RS07135 (WP_274716239.1, 505 aa)
- CobM, Precorrin-4 methylase (COG2875; EC 2.1.1.133;EC 2.1.1.271): JDY09_RS07115 (WP_274716235.1, 251 aa)
- CobK, Precorrin-6x reductase (COG2099; EC 1.3.1.54): JDY09_RS07130 (WP_274716238.1, 283 aa)
- CobL, Precorrin-6B methylase 1 (COG2241; EC 2.1.1.132): JDY09_RS07100 (WP_274716232.1, 447 aa)
- CobL, Precorrin-6B methylase 2 (COG2242; EC 2.1.1.132): JDY09_RS07100 (WP_274716232.1, 447 aa)
- CobH, Precorrin-8X methylmutase CbiC/CobH (COG2082; EC 5.4.99.61): JDY09_RS07140 (WP_274716240.1, 659 aa)
- CobB, Cobyrinic acid a,c-diamide synthase (COG1797; EC 6.3.5.9;EC6.3.5.11): JDY09_RS07090 (WP_274716230.1, 547 aa)
- CobN, Cobalamin biosynthesis protein CobN, Mg-chelatase (COG1429; EC 6.6.1.2): JDY09_RS07075 (WP_274716227.1, 1293 aa)
- BtuR, ATP:corrinoid adenosyltransferase (COG2109; EC 2.5.1.17): JDY09_RS07085 (WP_274716229.1, 211 aa)
- PduO, Cob(II)alamin adenosyltransferase (COG2096; EC 2.5.1.17): JDY09_RS06480 (WP_274716110.1, 185 aa)
- CobQ, Cobyric acid synthase (COG1492; EC 6.3.5.10): JDY09_RS07040 (WP_274716220.1, 573 aa)
- CbiB, Cobalamin biosynthesis protein CobD/CbiB (COG1270; EC 6.3.1.10): JDY09_RS07030 (WP_274716218.1, 319 aa)
- CobU, Adenosyl cobinamide kinase/adenosyl cobinamide phosphate guanylyltransferase (COG2087; EC 2.7.7.62;EC 2.7.1.156): JDY09_RS07095 (WP_274716231.1, 582 aa)
- CobS, Cobalamin synthase CobS (adenosylcobinamide-GDP ribazoletransferase) (COG0368; EC 2.7.8.26): JDY09_RS06985 (WP_274716209.1, 241 aa)
- CbiD, Cobalt-precorrin-5B methyltransferase (COG1903; EC 2.1.1.195): JDY09_RS07125 (WP_274716237.1, 425 aa)
- CobT, NaMN:DMB phosphoribosyltransferase (COG2038; EC 2.4.2.21): JDY09_RS06990 (WP_274716210.1, 677 aa)
Not found in this genome: CobT2 (COG4547), CobY (COG2266), CbiK (COG4822), SirB (COG2138), CbiG (COG2073), CbiZ (COG1865)
